Secondary metabolism > terpenoids > carotenoid biosynthesis > xanthophylls
Miscanthus sinensis, MapMan bin assignment (PLAZA 5.0)

Identifier: 9.1.6.2
Parent bin: Secondary metabolism > terpenoids > carotenoid biosynthesis
Child terms with annotated genes: Secondary metabolism > terpenoids > carotenoid biosynthesis > xanthophylls > carotenoid hydroxylase activities (9); Secondary metabolism > terpenoids > carotenoid biosynthesis > xanthophylls > violaxanthin de-epoxidase (VDE) (2); Secondary metabolism > terpenoids > carotenoid biosynthesis > xanthophylls > zeaxanthin epoxidase (ZEP) (2); Secondary metabolism > terpenoids > carotenoid biosynthesis > xanthophylls > neoxanthin synthase (ABA4) (2); Secondary metabolism > terpenoids > carotenoid biosynthesis > xanthophylls > neoxanthin biosynthesis cofactor (NXD1) (1)

Secondary metabolism > terpenoids > carotenoid biosynthesis > xanthophylls > carotenoid hydroxylase activities (9):
Misin01G291500 Misin02G280100 Misin02G497600 Misin07G056000 Misin07G543100 Misin08G060000 Misin08G330200 Misin11G188700 Misin12G195600

Secondary metabolism > terpenoids > carotenoid biosynthesis > xanthophylls > violaxanthin de-epoxidase (VDE) (2):
- Misin11G039500
- Misin12G051100

Secondary metabolism > terpenoids > carotenoid biosynthesis > xanthophylls > zeaxanthin epoxidase (ZEP) (2):
- Misin11G101400
- Misin12G097900

Secondary metabolism > terpenoids > carotenoid biosynthesis > xanthophylls > neoxanthin synthase (ABA4) (2):
Misin05G111300, Misin06G068900

Secondary metabolism > terpenoids > carotenoid biosynthesis > xanthophylls > neoxanthin biosynthesis cofactor (NXD1) (1):
Misin02G169000
